L-isoleucine biosynthesis in Flavivirga eckloniae

Class: Amino-acid biosynthesis. Proteins placed by automatic annotation (unreviewed entries).

Sub-pathway: 2-oxobutanoate from L-threonine
Step 1 of 1: threonine ammonia-lyase (EC 4.3.1.19). Genes: ilvA (C1H87_15400, A0A2K9PSG1)
  L-threonine = 2-oxobutanoate + NH4(+) [RHEA:22108]

Sub-pathway: L-isoleucine from 2-oxobutanoate
Step 1 of 4: acetolactate synthase (EC 2.2.1.6). Genes: ilvN (C1H87_15390, A0A2K9PSG7), ilvB (C1H87_15385, A0A2K9PSI7)
  2 pyruvate + H(+) = (2S)-2-acetolactate + CO2 [RHEA:25249]
Step 2 of 4: ketol-acid reductoisomerase (NADP(+)) (EC 1.1.1.86); ketol-acid reductoisomerase [NAD(P)(+)] (EC 1.1.1.383). Genes: ilvC (C1H87_15395, A0A2K9PSH3)
  (2R)-2,3-dihydroxy-3-methylbutanoate + NADP(+) = (2S)-2-acetolactate + NADPH + H(+) [RHEA:22068]
  (2R,3R)-2,3-dihydroxy-3-methylpentanoate + NADP(+) = (S)-2-ethyl-2-hydroxy-3-oxobutanoate + NADPH + H(+) [RHEA:13493]
Step 3 of 4: dihydroxy-acid dehydratase (EC 4.2.1.9). Genes: ilvD (C1H87_15380, A0A2K9PT69)
  (2R,3R)-2,3-dihydroxy-3-methylpentanoate = (S)-3-methyl-2-oxopentanoate + H2O [RHEA:27694]
  (2R)-2,3-dihydroxy-3-methylbutanoate = 3-methyl-2-oxobutanoate + H2O [RHEA:24809]
Step 4 of 4: branched-chain-amino-acid transaminase (EC 2.6.1.42). Genes: C1H87_20815 (A0A2K9PX97)
  L-isoleucine + 2-oxoglutarate = (S)-3-methyl-2-oxopentanoate + L-glutamate [RHEA:24801]
  L-valine + 2-oxoglutarate = 3-methyl-2-oxobutanoate + L-glutamate [RHEA:24813]
  L-leucine + 2-oxoglutarate = 4-methyl-2-oxopentanoate + L-glutamate [RHEA:18321]
